# RNA processing > RNA surveillance > exosome complex > associated co-factor activities

Organism: Gossypium hirsutum
Source: MapMan bin assignment (PLAZA 5.0)

RNA processing > RNA surveillance > exosome complex > associated co-factor activities > exoribonuclease (RRP6L) (8):
Gohir.A04G144700, Gohir.A11G231400, Gohir.A13G097300, Gohir.A13G164100, Gohir.D04G189200, Gohir.D11G242700, Gohir.D13G101300, Gohir.D13G167000

RNA processing > RNA surveillance > exosome complex > associated co-factor activities > exoribonuclease (Dis3/RRP44) (2):
Gohir.A07G171800, Gohir.D07G178500

RNA processing > RNA surveillance > exosome complex > associated co-factor activities > Nuclear Exosome Targeting (NEXT) activation complex (8):
Gohir.D04G041300, Gohir.A05G374200, Gohir.A06G144700, Gohir.D13G172300, Gohir.A13G161700, Gohir.A13G182000, Gohir.D13G185200, Gohir.D06G150500

RNA processing > RNA surveillance > exosome complex > associated co-factor activities > RNA degradation surveillance factor (SOP1) (2):
Gohir.A05G238100 Gohir.D05G240100

RNA processing > RNA surveillance > exosome complex > associated co-factor activities > poly(A) RNA polymerase (TRF4) (5):
Gohir.A01G064120, Gohir.D01G051200, Gohir.A05G179700, Gohir.A08G145700, Gohir.A12G128900

RNA processing > RNA surveillance > exosome complex > associated co-factor activities > SUPERKILLER (SKI) regulation complex (13):
Gohir.A03G048400, Gohir.A05G065100, Gohir.A05G177300, Gohir.A06G074300, Gohir.A06G106400, Gohir.A07G013500, Gohir.D03G118700, Gohir.D05G067700, Gohir.D05G180650, Gohir.D05G180700, Gohir.D06G073100, Gohir.D06G108600, Gohir.D07G013300

RNA processing > RNA surveillance > exosome complex > associated co-factor activities > regulatory cofactor (RST1) (2):
- Gohir.A09G028500
- Gohir.D09G028100

RNA processing > RNA surveillance > exosome complex > associated co-factor activities > regulatory cofactor (RIPR) (2):
Gohir.D08G264800 Gohir.A08G243900

Identifier: 16.4.1.2
Parent bin: RNA processing > RNA surveillance > exosome complex
Child terms with annotated genes: RNA processing > RNA surveillance > exosome complex > associated co-factor activities > exoribonuclease (RRP6L) (8); RNA processing > RNA surveillance > exosome complex > associated co-factor activities > exoribonuclease (Dis3/RRP44) (2); RNA processing > RNA surveillance > exosome complex > associated co-factor activities > Nuclear Exosome Targeting (NEXT) activation complex (8); RNA processing > RNA surveillance > exosome complex > associated co-factor activities > RNA degradation surveillance factor (SOP1) (2); RNA processing > RNA surveillance > exosome complex > associated co-factor activities > poly(A) RNA polymerase (TRF4) (5); RNA processing > RNA surveillance > exosome complex > associated co-factor activities > SUPERKILLER (SKI) regulation complex (13); RNA processing > RNA surveillance > exosome complex > associated co-factor activities > regulatory cofactor (RST1) (2); RNA processing > RNA surveillance > exosome complex > associated co-factor activities > regulatory cofactor (RIPR) (2)
